Target: Ccdc74a
Organism: Mus musculus (translated from human by orthology)
Evidence: text mining, prediction, high-throughput screens or automatic expansion of pathway diagrams; not curated as such by hand
Identifier: E9Q9U8

Text-mined or predicted regulation:
Transcription factors without a cited paper, each regulates transcription of Ccdc74a: Cebpa, Ctcf, Egr1, Esr1, Fos, Foxa1, Gata3 [PAZAR, DoRothEA confidence D]